Pathway: Ribosome - Galdieria sulphuraria
KEGG pathway gsl03010
Organism: Galdieria sulphuraria (Eukaryotes > Plants > Red algae > Bangiophyceae)
Projected from a reference pathway through KEGG orthologs, so not all of it need apply to this organism.
Class: Genetic Information Processing > Translation

## Genes
* rrnS (JL72_r02): ribosomal RNA small subunit [K01979]
* rrnL (JL72_r01): large ribosomal RNA subunit RNA [K01982]
* rrn23 (JL72_r003): 5S ribosomal RNA [K01981]
* rrn16 (JL72_r001): 16S ribosomal RNA [K26195]
* rrn16 (JL72_r006): 16S ribosomal RNA [K26195]
* rrn5 (JL72_r002): 23S ribosomal RNA [K26196]
* rrn23 (JL72_r005): 23S ribosomal RNA [K26196]
* rrn5 (JL72_r004): 5S ribosomal RNA [K01981, K28351]
* Gasu_06180: 40S ribosomal protein S2 [K02981]
* Gasu_36510: 40S ribosomal protein S3e [K02985]
* Gasu_18730: 40S ribosomal protein S3A isoform 1 [K02984]
* Gasu_24720: 40S ribosomal protein S4e [K02987]
* Gasu_44440: 40S ribosomal protein S5e [K02989]
* Gasu_34220: 40S ribosomal protein S6e [K02991]
* Gasu_18810: 40S ribosomal protein S7e [K02993]
* Gasu_12930: 40S ribosomal protein S8 [K02995]
* Gasu_62940: 40S ribosomal protein S8e [K02995]
* Gasu_07200: 40S ribosomal protein S9e [K02997]
* Gasu_54530: 40S ribosomal protein S1e [K02947]
* Gasu_61400: 40S ribosomal protein S11e [K02949]
* Gasu_57310: 40S ribosomal protein S12e [K02951]
* Gasu_52570: 40S ribosomal protein S13e [K02953]
* Gasu_13470: 40S ribosomal protein S14e [K02955]
* Gasu_49340: 40S ribosomal protein S15e [K02958]
* Gasu_18680: 40S ribosomal protein S15A [K02957]
* Gasu_52020: 40S ribosomal protein S16e [K02960]
* Gasu_06000: 40S ribosomal protein S17 [K02962]
* Gasu_16370: 40S ribosomal protein S18 [K02964]
* Gasu_20930: 40S ribosomal protein S19e [K02966]
* Gasu_58960: 40S ribosomal protein S2e [K02969]
* Gasu_56200: 40S ribosomal protein S21 [K02971]
* Gasu_62450: 40S ribosomal protein S21 [K02971]
* Gasu_53580: 40S ribosomal protein S24e [K02974]
* Gasu_35280: 40S ribosomal protein S25e [K02975]
* Gasu_26720: 40S ribosomal protein S26e [K02976]
* Gasu_53510: 40S ribosomal protein S27e [K02978]
* Gasu_49630: 40S ribosomal protein S27Ae [K02977]
* Gasu_55280: hypothetical protein [K14753]
* Gasu_37780: 30S ribosomal protein S2 (plastid) isoform 1 [K02967]
* rps4 (JL72_p049): ribosomal protein S4 [K02986]
* Gasu_06950: 30S ribosomal protein S5 (mitochondria) [K02988]
* Gasu_41510: hypothetical protein [K02990]
* Gasu_42020: 30S ribosomal protein S7 (plastid) isoform 1 [K02992]
* rps7 (JL72_p160): ribosomal protein S7 [K02992]
* Gasu_27430: 30S ribosomal protein S9 (mitochondrial) [K02996]
* Gasu_40320: [pt] small subunit ribosomal protein S9 [K02996]
* rps9 (JL72_p157): ribosomal protein S9 [K02996]
* Gasu_07170: 30S ribosomal protein S11 (plastid) [K02948]
* Gasu_55470: 30S ribosomal protein S12 (plastid) [K02950]
* rps12 (JL72_p159): ribosomal protein S12 [K02950]
* rps14 (JL72_p126): ribosomal protein S14 [K02954]
* Gasu_24770: mitochondrial ribosomal protein S15 precursor [K02956]
* Gasu_56430: 30S ribosomal protein S15 (plastid) [K02956]
* Gasu_00820: 30S ribosomal protein S16 (mitochondria)l [K02959]
* rps16 (JL72_p006): ribosomal protein S16 [K02959]
* rps19 (JL72_p139): ribosomal protein S19 [K02965]
* Gasu_11910: 28S ribosomal protein S29-related (mitochondria) [K17408]
* Gasu_55950: 60S ribosomal protein L3 isoform 1 [K02925]
* Gasu_12760: 60S ribosomal protein L4 [K02930]
* Gasu_24010: 60S ribosomal protein L5e [K02932]
* Gasu_57470: 60S ribosomal protein L6e [K02934]
* Gasu_25440: 60S ribosomal protein L7e [K02937]
* Gasu_19660: 60S ribosomal protein L7Ae isoform 1 [K02936]
* Gasu_34490: 60S ribosomal protein L8e [K02938]
* Gasu_32130: 60S ribosomal protein L9e [K02940]
* Gasu_57260: 60S ribosomal protein L1e [K02866]
* Gasu_29500: 60S ribosomal protein L1Ae [K02865]
* Gasu_37110: 60S ribosomal protein L12e [K02870]
* Gasu_35130: 60S ribosomal protein L13e [K02873]
* Gasu_08090: 60S ribosomal protein L13A [K02872]
* Gasu_42990: 60S ribosomal protein L14e [K02875]
* Gasu_57270: 60S ribosomal protein L15e isoform 1 [K02877]
* Gasu_36380: 60S ribosomal protein L17e [K02880]
* Gasu_46480: 60S ribosomal protein L18e [K02883]
* Gasu_61420: 60S ribosomal protein L18Ae [K02882]
* Gasu_39740: 60S ribosomal protein L19e [K02885]
* Gasu_29040: 60S ribosomal protein L21e [K02889]
* Gasu_16560: 60S ribosomal protein L22 isoform 1 [K02891]
* Gasu_26210: 60S ribosomal protein L23e [K02894]
* Gasu_06940: 60S ribosomal protein L23Ae [K02893]
* Gasu_00830: 60S ribosomal protein L24e [K02896]
* Gasu_54520: 60S ribosomal protein L26e [K02898]
* Gasu_38060: 60S ribosomal protein L27e [K02901]
* Gasu_01330: 60S ribosomal protein L27Ae [K02900]
* Gasu_64770: 60S ribosomal protein L28e [K02903]
* Gasu_19380: 60S ribosomal protein L29e [K02905]
* Gasu_04730: 60S ribosomal protein L30e [K02908]
* Gasu_29510: 60S ribosomal protein L31e [K02910]
* Gasu_00280: 60S ribosomal protein L32 [K02912]
* Gasu_19110: 60S ribosomal protein L34e [K02915]
* Gasu_07620: 60S ribosomal protein L35 [K02918]
* Gasu_43860: 60S ribosomal protein L35Ae isoform 1 [K02917]
* Gasu_51580: 60S ribosomal protein L36e [K02920]
* Gasu_50890: 60S ribosomal protein L37e [K02922]
* Gasu_37250: 60S ribosomal protein L38e [K02923]
* Gasu_10140: ubiquitin [K02927]
* Gasu_49690: 60S ribosomal protein L44e [K02929]
* Gasu_17870: 60S acidic ribosomal protein P0 [K02941]
* Gasu_51830: 60S ribosomal protein LP1 [K02942]
* Gasu_31120: 60S acidic ribosomal protein P2 [K02943]
* Gasu_49300: 60S acidic ribosomal protein P2 [K02943]
* Gasu_40200: [pt] 50S ribosomal protein L1 [K02863]
* rpl1 (JL72_p180): ribosomal protein L12 [K02863]
* Gasu_07530: 60S ribosomal protein L3 [K02906]
* Gasu_51820: 50S ribosomal protein L4 [K02926]
* Gasu_63710: 50S ribosomal protein L4 (mitochondrial) [K02926]
* rpl4 (JL72_p136): ribosomal protein L4 [K02926]
* Gasu_39540: 50S ribosomal protein L11 precursor (mitochondrial) [K02867]
* Gasu_44420: 50S ribosomal protein L7/L12 (mitochondria) [K02935]
* Gasu_45970: large subunit ribosomal protein L13 isoform 1 [K02871]
* rpl13 (JL72_p156): ribosomal protein L13 [K02871]
* Gasu_44040: 50S ribosomal protein L15 (mitochondria) [K02876]
* Gasu_46650: hypothetical protein isoform 1 [K02876]
* Gasu_62980: 50S ribosomal protein L15 (plastid) [K02876]
* Gasu_02280: 50S ribosomal protein L17 (mitochondrial) [K02879]
* Gasu_17270: 50S ribosomal protein L17 (plastid) [K02879]
* Gasu_35360: ribosomal protein L20 family protein [K02887]
* Gasu_19000: mitochondrial ribosomal protein L21 precursor [K02888]
* Gasu_32330: mitochondrial ribosomal protein L22 precursor [K02890]
* Gasu_25320: mitochondrial ribosomal protein L23 precursor [K02892]
* Gasu_21480: 50S ribosomal protein L24 (mitochondrial) [K02895]
* Gasu_28660: mitochondrial ribosomal protein L27 precursor [K02899]
* Gasu_50320: ribosomal protein L28 family protein isoform 1 [K02902]
* rpl28 (JL72_p052): ribosomal protein L28 [K02902]
* Gasu_57120: hypothetical protein [K02911]
* Gasu_27370: 50S ribosomal protein L33 (mitochondrial) [K02913]
* rpl36 (JL72_p152): ribosomal protein L36 [K02919]
* Gasu_57560: hypothetical protein [K17422]
* Gasu_21020: mitochondrial ribosomal protein L51/S25/CI-B8 family protein [K17424]
* Gasu_19820: mitochondrial ribosomal protein L46 [K17427]
* Gasu_46370: 39S ribosomal protein L47, mitochondrial precursor [K17428]
* Gasu_09620: hypothetical protein [K17430]
* Gasu_00940: hypothetical protein [K17435]
* Gasu_35720: hypothetical protein [K19035]
